KBase model GCF_000152265.2: genome-scale metabolic model of Ferroplasma acidarmanus Fer1

The model has 768 reactions, 790 metabolites and 391 genes. Metabolites by compartment: cytosol 761, extracellular space 29.
The model file names no subsystems; reactions are grouped by the subsystem or pathway that their identifiers have in BiGG, VMH, KEGG or MetaCyc, so a group may be only a fragment of its pathway.

Subsystems (reactions, genes):
- Reactions with no subsystem: 150, 71
- Purine metabolism: 39, 23
- Porphyrin and chlorophyll metabolism: 33, 19
- Exchange and demand reactions: 30, 0
- Pyrimidine metabolism: 28, 21
- Fatty acid elongation: 20, 10
- Glycerophospholipid metabolism: 20, 3
- Phenylalanine, tyrosine and tryptophan biosynthesis: 19, 17
- Glycine, serine and threonine metabolism: 19, 27
- Transport: 18, 16
- Lipopolysaccharide biosynthesis: 18, 1
- Valine, leucine and isoleucine degradation: 17, 13
- Glycolysis / Gluconeogenesis: 17, 22
- Arginine and proline metabolism: 16, 15
- Cysteine and methionine metabolism: 15, 13
- Histidine metabolism: 14, 15
- Alanine, aspartate and glutamate metabolism: 13, 14
- Folate biosynthesis: 12, 4
- Fatty acid biosynthesis: 12, 14
- Ubiquinone and other terpenoid-quinone biosynthesis: 12, 5
- Pantothenate and CoA biosynthesis: 11, 6
- Pentose phosphate pathway: 11, 13
- Terpenoid backbone biosynthesis: 10, 3
- Nicotinate and nicotinamide metabolism: 10, 7
- Lipopolysaccharide Biosynthesis / Recycling: 10, 0
- Riboflavin metabolism: 9, 5
- Valine, leucine and isoleucine biosynthesis: 9, 10
- Lysine biosynthesis: 8, 4
- Citrate cycle (TCA cycle): 7, 6
- Propanoate metabolism: 7, 7
- Oxidative Phosphorylation: 6, 15
- Thiamine metabolism: 6, 4
- Fatty Acid Degradation: 6, 11
- One carbon pool by folate: 6, 3
- Streptomycin biosynthesis: 5, 6
- Inorganic Ion Transport and Metabolism: 5, 5
- Amino sugar and nucleotide sugar metabolism: 5, 2
- Glyoxylate and dicarboxylate metabolism: 5, 6
- Peptidoglycan biosynthesis: 5, 1
- Glycerolipid metabolism: 4, 9
- Starch and sucrose metabolism: 4, 2
- L-lysine biosynthesis V: 4, 4
- beta-Alanine metabolism: 4, 5
- Cofactor and Prosthetic Group Biosynthesis: 4, 2
- Fructose and mannose metabolism: 3, 3
- Vitamin B6 metabolism: 3, 6
- Phenylalanine metabolism: 3, 7
- Transport, Inner Membrane: 3, 2
- Sulfur metabolism: 3, 1
- Pyruvate metabolism: 3, 3
- D-Glutamine and D-glutamate metabolism: 3, 0
- Alternate Carbon Metabolism: 2, 2
- Methane metabolism: 2, 2
- Threonine and Lysine Metabolism: 2, 1
- superpathway of chorismate metabolism: 2, 1
- Lysine degradation: 2, 1
- Galactose metabolism: 2, 3
- Citric Acid Cycle: 2, 3
- Glutathione metabolism: 2, 4
- aerobic respiration I (cytochrome c): 2, 4
- Transport, extracellular: 2, 1
- long-chain fatty acid activation: 2, 4
- Valine, leucine, and isoleucine metabolism: 2, 3
- Lipid A-core biosynthesis (E. coli K-12): 2, 0
- Biosynthesis of siderophore group nonribosomal peptides: 1, 2
- Benzoate degradation: 1, 2
- (aminomethyl)phosphonate degradation: 1, 1
- Cysteine Metabolism: 1, 2
- Transport, Vacuolar: 1, 0
- Purine and Pyrimidine Biosynthesis: 1, 2
- Cyanoamino acid metabolism: 1, 1
- Peptidoglycan Metabolism: 1, 1
- Synthesis and degradation of ketone bodies: 1, 1
- superoxide radicals degradation: 1, 1
- Oxidoreduction of electron transfer metabolites: 1, 12
- Lipids: 1, 1
- Butanoate metabolism: 1, 4
- acetoin degradation: 1, 4
- pyruvate fermentation to hexanol (engineered): 1, 1
- Carbon fixation in photosynthetic organisms: 1, 2
- pyruvate to cytochrome bo oxidase electron transfer: 1, 1
- Methionine and cysteine metabolism: 1, 1
- Central Metabolism: 1, 4
- Carbon fixation pathways in prokaryotes: 1, 3
- Pentose and glucuronate interconversions: 1, 1
- trehalose biosynthesis I: 1, 1
- arsenic detoxification (mammals): 1, 1
- superpathway of histidine, purine, and pyrimidine biosynthesis: 1, 2
- beta-alanine biosynthesis II: 1, 1
- Fatty acid activation: 1, 4
- Fatty acid synthesis: 1, 0
- Teichoic acid biosynthesis: 1, 0
- Fatty Acid Metabolism: 1, 0
- superpathway of phospholipid biosynthesis I (bacteria): 1, 0
- superpathway of (Kdo)2-lipid A biosynthesis: 1, 0
- D-Alanine metabolism: 1, 0
- L-lysine biosynthesis I: 1, 0
- Toluene degradation: 1, 0
- Nucleotide Metabolism: 1, 0
- Fatty acid oxidation: 1, 0
- Nitrogen metabolism: 1, 0
- heptadecane biosynthesis: 1, 0

Biomass reaction GramNegativeBiomass auto biomass: 35.5403 H2O + 40.1102 ATP + 0.00309647 NAD + 0.00309647 NADP + 0.00309647 CoA + 0.00309647 FAD + 0.00309647 Pyridoxal phosphate + 0.00309647 S-Adenosyl-L-methionine + 0.219088 L-Glutamate + 0.00309647 Heme + 0.00309647 Mn2+ + 0.50987 Glycine + 0.00309647 Zn2+ + 0.427934 L-Alanine + 0.135407 GTP + 0.285438 L-Lysine + 0.200831 L-Aspartate + 0.00309647 GSH + 0.00309647 Sulfate + 0.246697 L-Arginine + 0.0841036 CTP + 0.219088 L-Glutamine + 0.179456 L-Serine + 0.00309647 TPP + 0.00309647 Cu2+ + 0.127801 L-Methionine + 0.0908319 UTP + 0.00309647 Ca2+ + 0.0472019 L-Tryptophan + 0.154519 L-Phenylalanine + 0.120677 L-Tyrosine + 0.0761465 L-Cysteine + 0.00309647 Tetrahydrofolate + 0.00309647 Cl- + 0.375389 L-Leucine + 0.0203491 dATP + 0.00309647 Putrescine + 0.0792636 L-Histidine + 0.184355 L-Proline + 0.200831 L-Asparagine + 0.00309647 Co2+ + 0.352233 L-Valine + 0.211073 L-Threonine + 0.00309647 Calomide + 0.00309647 10-Formyltetrahydrofolate + 0.00309647 K+ + 0.00309647 Riboflavin + 0.0116967 dGTP + 0.00309647 Mg + 0.00309647 Spermidine + 0.241799 L-Isoleucine + 0.00309647 5-Methyltetrahydrofolate + 0.0116967 dCTP + 0.0203491 TTP + 0.00309647 Siroheme + 0.0250106 Bactoprenyl diphosphate + 0.00309647 Fe2+ + 0.00309647 fe3 + 0.00309647 ACP + 0.00309647 2-Demethylmenaquinone 8 + 0.0250106 core oligosaccharide lipid A + 0.00309647 Menaquinone 8 + 0.010648 phosphatidylethanolamine dioctadecanoyl + 0.010648 Phosphatidylglycerol dioctadecanoyl + 0.00309647 Ubiquinone-8 + 0.0250106 Peptidoglycan polymer (n subunits) + 0.010648 Diisoheptadecanoylphosphatidylethanolamine + 0.010648 Dianteisoheptadecanoylphosphatidylethanolamine + 0.010648 Diisoheptadecanoylphosphatidylglycerol + 0.010648 Dianteisoheptadecanoylphosphatidylglycerol + 0.010648 Stearoylcardiolipin (B. subtilis) + 0.010648 Isoheptadecanoylcardiolipin (B. subtilis) + 0.010648 Anteisoheptadecanoylcardiolipin (B. subtilis) + Protein biosynthesis + DNA replication + RNA transcription => 40 ADP + 39.9969 Phosphate + 0.48461 PPi + 40 H+ + 0.00309647 Dimethylbenzimidazole + 0.00309647 Cobinamide + Biomass + 0.00309647 apo-ACP + 0.0250106 Peptidoglycan polymer (n-1 subunits)